Pseudomonas cedrina BS2981
==========================

Carbohydrate-active enzymes of this genome, by CAZy family (locus or protein name [GenBank protein]).
Taxonomy ID: 651740
Lineage: cellular organisms; Bacteria; Pseudomonadati; Pseudomonadota; Gammaproteobacteria; Pseudomonadales; Pseudomonadaceae; Pseudomonas; Pseudomonas fluorescens group
Glycoside Hydrolases (GH) in 42 proteins; GlycosylTransferases (GT) in 46 proteins; Polysaccharide Lyases (PL) in 5 proteins; Carbohydrate Esterases (CE) in 4 proteins; Carbohydrate-Binding Modules (CBM) in 7 proteins

GH1 (1): SAMN04490182_4614 [SDT43240.1]
GH3 (3): SAMN04490182_3124 [SDT04590.1]; SAMN04490182_0625 [SDS05323.1]; SAMN04490182_0773 [SDS11691.1]
GH8 (1): SAMN04490182_5799 [SDT61522.1]
GH13 (7): SAMN04490182_2453 [SDS80905.1]; SAMN04490182_1756 [SDS53230.1]; SAMN04490182_2410 [SDS79417.1]; SAMN04490182_4298 [SDT36413.1]; SAMN04490182_1320 [SDS34399.1]; SAMN04490182_1319 [SDS34356.1]; SAMN04490182_1755 [SDS53146.1]
GH15 (1): SAMN04490182_1170 [SDS28023.1]
GH17 (1): SAMN04490182_1002 [SDS21452.1]
GH19 (2): SAMN04490182_0401 (fragment) [SDR96089.1]; SAMN04490182_4545 [SDT41693.1]
GH23 (4): SAMN04490182_3844 [SDT26423.1]; SAMN04490182_0899 [SDS17190.1]; SAMN04490182_0760 [SDS11133.1]; SAMN04490182_4293 [SDT36317.1]
GH23+CBM50+CBM50 (1): SAMN04490182_1641 [SDS48133.1]
GH39 (1): SAMN04490182_1157 [SDS27441.1]
GH50 (1): SAMN04490182_0556 [SDS02401.1]
GH68 (1): SAMN04490182_1351 [SDS35625.1]
GH73 (1): SAMN04490182_3688 [SDT22510.1]
GH77 (1): SAMN04490182_2452 [SDS80867.1]
GH102 (1): SAMN04490182_5040 [SDT50417.1]
GH103 (2): SAMN04490182_4725 [SDT45399.1]; SAMN04490182_4717 [SDT45251.1]
GH186 (2): SAMN04490182_5880 [SDT62408.1]; SAMN04490182_0423 [SDR97066.1]
GHnc (6): SAMN04490182_1998 [SDS63033.1]; SAMN04490182_2657 [SDS88311.1]; SAMN04490182_3275 [SDT09838.1]; SAMN04490182_5719 [SDT60369.1]; SAMN04490182_3945 [SDT28817.1]; SAMN04490182_4724 [SDT45380.1]
GT1 (2): SAMN04490182_2543 [SDS84193.1]; SAMN04490182_3524 [SDT17691.1]
GT2 (10): SAMN04490182_0226 [SDR88859.1]; SAMN04490182_1558 [SDS44622.1]; SAMN04490182_5957 [SDT63241.1]; SAMN04490182_5881 [SDT62419.1]; SAMN04490182_2184 [SDS70760.1]; SAMN04490182_0534 [SDS01461.1]; SAMN04490182_0871 [SDS15873.1]; SAMN04490182_1161 [SDS27630.1]; SAMN04490182_5651 [SDT59411.1]; SAMN04490182_5797 [SDT61483.1]
GT2+GH17 (1): SAMN04490182_0480 [SDR99255.1]
GT4 (13): SAMN04490182_1158 [SDS27480.1]; SAMN04490182_4188 [SDT34078.1]; SAMN04490182_6009 [SDT63757.1]; SAMN04490182_1156 [SDS27400.1]; SAMN04490182_5990 [SDT63571.1]; SAMN04490182_1561 [SDS44753.1]; SAMN04490182_1554 [SDS44401.1]; SAMN04490182_4616 [SDT43282.1]; SAMN04490182_6004 [SDT63707.1]; SAMN04490182_1556 [SDS44536.1]; SAMN04490182_0875 [SDS16037.1]; SAMN04490182_1155 [SDS27367.1]; SAMN04490182_4411 (fragment) [SDT38939.1]
GT5 (1): SAMN04490182_2450 [SDS80784.1]
GT9 (2): SAMN04490182_5989 [SDT63559.1]; SAMN04490182_5988 [SDT63549.1]
GT19 (1): SAMN04490182_0507 [SDS00348.1]
GT28 (1): SAMN04490182_0183 [SDR86942.1]
GT30 (1): SAMN04490182_6022 [SDT63883.1]
GT35 (1): SAMN04490182_5853 [SDT62130.1]
GT51 (4): SAMN04490182_5463 [SDT56685.1]; SAMN04490182_5926 [SDT62902.1]; SAMN04490182_4468 [SDT40111.1]; SAMN04490182_5105 [SDT51393.1]
GT73 (1): SAMN04490182_3131 [SDT04872.1]
GT83 (2): SAMN04490182_3073 [SDT02788.1]; SAMN04490182_2181 [SDS70626.1]
GT104 (1): SAMN04490182_0924 [SDS18376.1]
GT119 (2): SAMN04490182_0182 [SDR86902.1]; SAMN04490182_4726 [SDT45422.1]
GT121 (1): SAMN04490182_6011 [SDT63780.1]
GTnc (2): SAMN04490182_6007 [SDT63738.1]; SAMN04490182_1744 [SDS52624.1]
PL1 (2): SAMN04490182_1355 [SDS35821.1]; SAMN04490182_1350 (fragment) [SDS35572.1]
PL4 (1): SAMN04490182_1354 [SDS35769.1]
PL5 (1): SAMN04490182_0220 [SDR88582.1]
PL7 (1): SAMN04490182_5024 [SDT50185.1]
CE4 (1): SAMN04490182_3597 [SDT19923.1]
CE4+GH153 (1): SAMN04490182_5650 [SDT59396.1]
CE9 (1): SAMN04490182_4282 [SDT36083.1]
CE11 (1): SAMN04490182_0189 [SDR87226.1]
CBM48+GH13 (3): SAMN04490182_1757 [SDS53305.1]; SAMN04490182_2455 [SDS80975.1]; SAMN04490182_2451 [SDS80828.1]
CBM50 (3): SAMN04490182_6051 [SDT64156.1]; SAMN04490182_0525 [SDS01137.1]; SAMN04490182_5772 [SDT61205.1]